MapMan bin: Protein homeostasis > ubiquitin-proteasome system > membrane-associated protein degradation > ER-associated protein degradation (ERAD) > HRD1 E3 ubiquitin ligase complex > E2 ubiquitin-conjugating component Ubc7/13/14
Species: Oryza sativa ssp. indica
Database: MapMan bin assignment (PLAZA 5.0)
Identifier: 19.2.4.2.1.2
Parent bin: Protein homeostasis > ubiquitin-proteasome system > membrane-associated protein degradation > ER-associated protein degradation (ERAD) > HRD1 E3 ubiquitin ligase complex

Genes assigned to this bin (2):
- OsR498G0102300200.01
- OsR498G0510989100.01
